# Glycerolipid metabolism - Natrinema versiforme
KEGG pathway nvr00561
Organism: Natrinema versiforme (Prokaryotes > Archaea > Methanobacteriota > Natrinema)
The steps and any description are KEGG's general ones. This genome's genes are matched to them by orthology.
Class: Metabolism > Lipid metabolism

Reactions
* UDP-glucose => UDP-6-sulfoquinovose. UDP-glucose + Sulfite <=> UDP-6-sulfoquinovose + H2O (R05775, EC 3.13.1.1). Catalysed by UDP-sulfoquinovose synthase: FEJ81_21615.
* Glycerol => sn-Glycerol 3-phosphate. ATP + Glycerol <=> ADP + sn-Glycerol 3-phosphate (R00847, EC 2.7.1.30). Catalysed by glycerol kinase: glpK (FEJ81_05240).
* 1,2-Diacyl-3-alpha-D-glucosyl-sn-glycerol => alpha-Kojibiosyldiacylglycerol. UDP-glucose + 1,2-Diacyl-3-alpha-D-glucosyl-sn-glycerol <=> UDP + alpha-Kojibiosyldiacylglycerol (R05164, EC 2.4.1.208). Catalysed by 1,2-diacylglycerol-3-alpha-glucose alpha-1,2-glucosyltransferase: FEJ81_09690.
* D-Glyceraldehyde <=> D-Glycerate. D-Glyceraldehyde + NAD+ + H2O <=> D-Glycerate + NADH + H+ (R01752, EC 1.2.1.3). Catalysed by aldehyde dehydrogenase (NAD+): FEJ81_08050, FEJ81_13460, FEJ81_16390, FEJ81_17325, FEJ81_21220, FEJ81_21490.
* D-Glycerate => 2-Phospho-D-glycerate. D-Glycerate + ATP <=> 2-Phospho-D-glycerate + ADP (R08572, EC 2.7.1.165). Catalysed by glycerate 2-kinase: FEJ81_15400.
